Thiamine diphosphate biosynthesis in Lingula anatina

Class: Cofactor biosynthesis. Proteins placed by automatic annotation (unreviewed entries).

Other members. Genes: LOC112041639 (A0A2R2ML09)
